Organism: Pseudomonas mangrovi. Proteins placed by automatic annotation (unreviewed entries).

Sub-pathway: glycine from L-serine
Step 1 of 1: glycine hydroxymethyltransferase (EC 2.1.2.1). Genes: glyA (DBO85_11715, A0A2T5P8G9)
  (6R)-5,10-methylene-5,6,7,8-tetrahydrofolate + glycine + H2O = (6S)-5,6,7,8-tetrahydrofolate + L-serine [RHEA:15481]

Pathway: glycine biosynthesis (amino-acid biosynthesis) in Pseudomonas mangrovi.
